Lipopolysaccharide biosynthesis in Candidatus Glomeribacter gigasporarum BEG34

Class: Bacterial outer membrane biogenesis. Proteins placed by automatic annotation (unreviewed entries).

Member: 3-deoxy-8-phosphooctulonate synthase (EC 2.5.1.55). Genes: kdsA (CAGGBEG34_230034, G2J9E6)
  D-arabinose 5-phosphate + phosphoenolpyruvate + H2O = 3-deoxy-alpha-D-manno-2-octulosonate-8-phosphate + phosphate [RHEA:14053]
